Aromatic Acid Breakdown in Kibdelosporangium phytohabitans KLBMP1111
Subsystem of EMBL GEMs Kibdelosporangium phytohabitans KLBMP1111, a genome-scale metabolic model of Kibdelosporangium phytohabitans KLBMP1111. It holds 3 reactions and 3 genes.
The model file names no subsystems; reactions are grouped by the subsystem or pathway that their identifiers have in BiGG, VMH, KEGG or MetaCyc, so a group may be only a fragment of its pathway.

reaction | equation | compartment | EC | gene rule | PMID
HPA permease | H+ [periplasm] + 3 Hydroxyphenylacetic acid [periplasm] → H+ [cytosol] + 3 Hydroxyphenylacetic acid [cytosol] | several | - | WP_054287930.1 or WP_054289847.1 | -
HPA monooxygenase | H+ + NADH + O2 + 3 Hydroxyphenylacetic acid → H2O + NAD+ + 3-4-Dihydroxyphenylacetate | cytosol | 1.14.14.9 | - | -
Phenylacetic acid transport via outer membrane porin | Phenylacetic acid [extracellular space] ⇌ Phenylacetic acid [periplasm] | several | - | WP_054289336.1 | -